UDP-alpha-D-glucuronate biosynthesis in Bifidobacterium criceti

Class: Nucleotide-sugar biosynthesis. Proteins placed by automatic annotation (unreviewed entries).

Sub-pathway: UDP-alpha-D-glucuronate from UDP-alpha-D-glucose
Step 1 of 1: UDP-glucose 6-dehydrogenase (EC 1.1.1.22). Genes: B1526_0170 (A0A2A2EJ01)
  UDP-alpha-D-glucose + 2 NAD(+) + H2O = UDP-alpha-D-glucuronate + 2 NADH + 3 H(+) [RHEA:23596]
